Murein Biosynthesis in Crossiella equi NRRL B 24104
Subsystem of EMBL GEMs Crossiella equi NRRL B 24104, a genome-scale metabolic model of Crossiella equi NRRL B 24104. It holds 8 reactions and 3 genes.
The model file names no subsystems; reactions are grouped by the subsystem or pathway that their identifiers have in BiGG, VMH, KEGG or MetaCyc, so a group may be only a fragment of its pathway.

- H2O + Two linked disacharide pentapeptide and tripeptide murein units (uncrosslinked, middle of chain) => D-Alanine + Two linked disacharide tetrapeptide and tripeptide murein units (uncrosslinked, middle of chain) in the periplasm. Murein D,D-carboxypeptidase (murein5p3p) (periplasm) (EC 3.4.16.4), encoded by WP_086788525.1.
- 2 Undecaprenyl-diphospho-N-acetylmuramoyl-(N-acetylglucosamine)-L-ala-D-glu-meso-2,6-diaminopimeloyl-D-ala-D-ala [cytosol] => 2 H+ [cytosol] + 2 Undecaprenyl diphosphate [cytosol] + Two linked disacharide pentapeptide murein units (uncrosslinked, middle of chain) [periplasm]. Murein polymerizing transglycosylase, encoded by WP_086781847.1.
- Two linked disacharide pentapeptide murein units (uncrosslinked, middle of chain) => D-Alanine + Two disacharide linked murein units, pentapeptide crosslinked tetrapeptide (A2pm->D-ala) (middle of chain) in the periplasm. Murein crosslinking transpeptidase 1A:(A2pm->D-ala) (periplasm), encoded by WP_086782289.1.
- H2O + Two disacharide linked murein units, pentapeptide crosslinked tetrapeptide (A2pm->D-ala) (middle of chain) => D-Alanine + Two disacharide linked murein units, tetrapeptide corsslinked tetrapeptide (A2pm->D-ala) (middle of chain) in the periplasm. Murein D,D-carboxypeptidase (murein5px4p) (periplasm) (EC 3.4.16.4), encoded by WP_086788525.1.
- Two linked disacharide pentapeptide murein units (uncrosslinked, middle of chain) => D-Alanyl-D-alanine + Two disacharide linked murein units, pentapeptide corsslinked tripeptide (A2pm->A2pm) (middle of chain) in the periplasm. Murein crosslinking transpeptidase 1B:(A2pm->A2pm) (periplasm), encoded by WP_086782289.1.
- H2O + Two linked disacharide pentapeptide murein units (uncrosslinked, middle of chain) => D-Alanine + Two linked disacharide pentapeptide and tetrapeptide murein units (uncrosslinked, middle of chain) in the periplasm. Murein D,D-carboxypeptidase (murein5p5p) (periplasm) (EC 3.4.16.4), encoded by WP_086788525.1.
- H2O + Two linked disacharide pentapeptide and tetrapeptide murein units (uncrosslinked, middle of chain) => D-Alanine + Two linked disacharide tetrapeptide murein units (uncrosslinked, middle of chain) in the periplasm. Murein D,D-carboxypeptidase (murein5p4p) (periplasm) (EC 3.4.16.4), encoded by WP_086788525.1.
- H2O + Two linked disacharide tetrapeptide murein units (uncrosslinked, middle of chain) => D-Alanine + Two linked disacharide tetrapeptide and tripeptide murein units (uncrosslinked, middle of chain) in the periplasm. Murein L,D-carboxypeptidase (murein4p4p) (periplasm) (EC 3.4.17.13), no gene assigned.